L-lysine degradation via saccharopine pathway in Penelope pileata

Class: Amino-acid degradation. Proteins placed by automatic annotation (unreviewed entries).

Sub-pathway: glutaryl-CoA from L-lysine
Step 1 of 6: saccharopine dehydrogenase (NADP(+), L-lysine-forming) (EC 1.5.1.8); saccharopine dehydrogenase (NAD(+), L-glutamate-forming) (EC 1.5.1.9). Genes: Aass (PENPIL_R11333, A0A851NJE0)
  L-saccharopine + NADP(+) + H2O = L-lysine + 2-oxoglutarate + NADPH + H(+) [RHEA:19373]
  L-saccharopine + NAD(+) + H2O = (S)-2-amino-6-oxohexanoate + L-glutamate + NADH + H(+) [RHEA:24520]

Not placed at a step:
Other members. Genes: Dlst (PENPIL_R06800, A0A851NJ53)
